# Terpenoid backbone biosynthesis - Verrucosispora sp. NA02020
KEGG pathway ver00900
Organism: Verrucosispora sp. NA02020 (Prokaryotes > Bacteria > Actinomycetota > Micromonospora)
Derived from the reference map by orthology, which does not show that the pathway is active here.
Class: Metabolism > Metabolism of terpenoids and polyketides

Terpenoids, also known as isoprenoids, are a large class of natural products consisting of isoprene (C5) units. There are two biosynthetic pathways, the mevalonate pathway and the non-mevalonate pathway or the MEP/DOXP pathway, for the terpenoid building blocks: isopentenyl diphosphate (IPP) and dimethylallyl diphosphate (DMAPP). The action of prenyltransferases then generates higher-order building blocks: geranyl diphosphate (GPP), farsenyl diphosphate (FPP), and geranylgeranyl diphosphate (GGPP), which are the precursors of monoterpenoids (C10), sesquiterpenoids (C15), and diterpenoids (C20), respectively. Condensation of these building blocks gives rise to the precursors of sterols (C30) and carotenoids (C40). The MEP/DOXP pathway is absent in higher animals and fungi, but in green plants the MEP/DOXP and mevalonate pathways co-exist in separate cellular compartments. The MEP/DOXP pathway, operating in the plastids, is responsible for the formation of essential oil monoterpenes and linalyl acetate, some sesquiterpenes, diterpenes, and carotenoids and phytol. The mevalonate pathway, operating in the cytosol, gives rise to triterpenes, sterols, and most sesquiterpenes.

C5 isoprenoid biosynthesis, non-mevalonate pathway (module M00096, complete in this genome):
1. D-Glyceraldehyde 3-phosphate + Pyruvate <=> 1-Deoxy-D-xylulose 5-phosphate. Pyruvate + D-Glyceraldehyde 3-phosphate <=> 1-Deoxy-D-xylulose 5-phosphate + CO2 (R05636, EC 2.2.1.7). Catalysed by 1-deoxy-D-xylulose-5-phosphate synthase: HUT12_08880.
2. 1-Deoxy-D-xylulose 5-phosphate => 2-C-Methyl-D-erythritol 4-phosphate. 2-C-Methyl-D-erythritol 4-phosphate + NADP+ <=> 1-Deoxy-D-xylulose 5-phosphate + NADPH + H+ (R05688, EC 1.1.1.267). Catalysed by 1-deoxy-D-xylulose-5-phosphate reductoisomerase: HUT12_08090.
3. 2-C-Methyl-D-erythritol 4-phosphate => 4-(Cytidine 5'-diphospho)-2-C-methyl-D-erythritol. 2-C-Methyl-D-erythritol 4-phosphate + CTP <=> 4-(Cytidine 5'-diphospho)-2-C-methyl-D-erythritol + Diphosphate (R05633, EC 2.7.7.60). Catalysed by 2-C-methyl-D-erythritol 4-phosphate cytidylyltransferase: HUT12_30175.
4. 4-(Cytidine 5'-diphospho)-2-C-methyl-D-erythritol => 2-Phospho-4-(cytidine 5'-diphospho)-2-C-methyl-D-erythritol. 4-(Cytidine 5'-diphospho)-2-C-methyl-D-erythritol + ATP <=> 2-Phospho-4-(cytidine 5'-diphospho)-2-C-methyl-D-erythritol + ADP (R05634, EC 2.7.1.148). Catalysed by 4-diphosphocytidyl-2-C-methyl-D-erythritol kinase: HUT12_04015.
5. 2-Phospho-4-(cytidine 5'-diphospho)-2-C-methyl-D-erythritol => 2-C-Methyl-D-erythritol 2,4-cyclodiphosphate. 2-Phospho-4-(cytidine 5'-diphospho)-2-C-methyl-D-erythritol <=> 2-C-Methyl-D-erythritol 2,4-cyclodiphosphate + CMP (R05637, EC 4.6.1.12). Catalysed by 2-C-methyl-D-erythritol 2,4-cyclodiphosphate synthase: HUT12_30170.
6. 2-C-Methyl-D-erythritol 2,4-cyclodiphosphate => 1-Hydroxy-2-methyl-2-butenyl 4-diphosphate. 2-C-Methyl-D-erythritol 2,4-cyclodiphosphate + 2 Reduced ferredoxin <=> 1-Hydroxy-2-methyl-2-butenyl 4-diphosphate + H2O + 2 Oxidized ferredoxin (R08689, EC 1.17.7.1). Catalysed by (E)-4-hydroxy-3-methylbut-2-enyl-diphosphate synthase: ispG (HUT12_08100). Alternatively: 1-Hydroxy-2-methyl-2-butenyl 4-diphosphate + H2O + Oxidized flavodoxin <=> 2-C-Methyl-D-erythritol 2,4-cyclodiphosphate + Reduced flavodoxin (R10859, EC 1.17.7.3). Catalysed by (E)-4-hydroxy-3-methylbut-2-enyl-diphosphate synthase: ispG.
7. 1-Hydroxy-2-methyl-2-butenyl 4-diphosphate => Isopentenyl diphosphate. 1-Hydroxy-2-methyl-2-butenyl 4-diphosphate + 2 Reduced ferredoxin + 2 H+ <=> Isopentenyl diphosphate + 2 Oxidized ferredoxin + H2O (R05884, EC 1.17.7.4). Catalysed by 4-hydroxy-3-methylbut-2-en-1-yl diphosphate reductase: HUT12_04545.
8. Isopentenyl diphosphate <=> Dimethylallyl diphosphate (R01123, EC 5.3.3.2). Catalysed by isopentenyl-diphosphate Delta-isomerase: idi (HUT12_01035), idi (HUT12_01740).

C10-C20 isoprenoid biosynthesis, bacteria (module M00364, complete in this genome):
1. Dimethylallyl diphosphate + Isopentenyl diphosphate => Geranyl diphosphate. Dimethylallyl diphosphate + Isopentenyl diphosphate <=> Diphosphate + Geranyl diphosphate (R01658, EC 2.5.1.1). Catalysed by geranylgeranyl diphosphate synthase, type I: HUT12_01045, HUT12_01750, HUT12_24460, HUT12_25755.
2. Geranyl diphosphate + Isopentenyl diphosphate => trans,trans-Farnesyl diphosphate. Geranyl diphosphate + Isopentenyl diphosphate <=> Diphosphate + trans,trans-Farnesyl diphosphate (R02003, EC 2.5.1.10). Catalysed by geranylgeranyl diphosphate synthase, type I: HUT12_01045, HUT12_01750, HUT12_24460, HUT12_25755.
3. trans,trans-Farnesyl diphosphate + Isopentenyl diphosphate => Geranylgeranyl diphosphate. trans,trans-Farnesyl diphosphate + Isopentenyl diphosphate <=> Diphosphate + Geranylgeranyl diphosphate (R02061, EC 2.5.1.29). Catalysed by geranylgeranyl diphosphate synthase, type I: HUT12_01045, HUT12_01750, HUT12_24460, HUT12_25755.

Further reactions:
* Acetyl-CoA <=> Acetoacetyl-CoA. 2 Acetyl-CoA <=> CoA + Acetoacetyl-CoA (R00238, EC 2.3.1.9). Catalysed by acetyl-CoA C-acetyltransferase: HUT12_00875, HUT12_01580, HUT12_04705, HUT12_05515, HUT12_12765, HUT12_26595.
* Acetoacetyl-CoA + Acetyl-CoA => (S)-3-Hydroxy-3-methylglutaryl-CoA. (S)-3-Hydroxy-3-methylglutaryl-CoA + CoA <=> Acetyl-CoA + H2O + Acetoacetyl-CoA (R01978, EC 2.3.3.10). Catalysed by hydroxymethylglutaryl-CoA synthase: HUT12_05520.
* trans-Anhydromevalonate 5-phosphate => Isopentenyl phosphate. trans-Anhydromevalonate 5-phosphate <=> Isopentenyl phosphate + CO2 (R12895, EC 4.1.1.126). Catalysed by flavin prenyltransferase: HUT12_02265.
* Geranyl diphosphate + Isopentenyl diphosphate => 2-cis,6-trans-Farnesyl diphosphate. Geranyl diphosphate + Isopentenyl diphosphate <=> 2-cis,6-trans-Farnesyl diphosphate + Diphosphate (R08528, EC 2.5.1.68). Catalysed by short-chain Z-isoprenyl diphosphate synthase: HUT12_04470.
* 2-cis,6-trans-Farnesyl diphosphate => trans,polycis-Polyprenyl diphosphate. 2-cis,6-trans-Farnesyl diphosphate + n Isopentenyl diphosphate <=> n Diphosphate + trans,polycis-Polyprenyl diphosphate (R09731, EC 2.5.1.88). Catalysed by trans,polycis-polyprenyl diphosphate synthase: HUT12_29105.
* 1-Hydroxy-2-methyl-2-butenyl 4-diphosphate => Dimethylallyl diphosphate. Dimethylallyl diphosphate + 2 Oxidized ferredoxin + H2O <=> 1-Hydroxy-2-methyl-2-butenyl 4-diphosphate + 2 Reduced ferredoxin + 2 H+ (R08210, EC 1.17.7.4). Catalysed by 4-hydroxy-3-methylbut-2-en-1-yl diphosphate reductase: HUT12_04545.

Modules complete in this genome:
* C10-C20 isoprenoid biosynthesis, bacteria (M00364)
* C10-C20 isoprenoid biosynthesis, archaea (M00365)
* C5 isoprenoid biosynthesis, non-mevalonate pathway (M00096)
